Organism: Monosporascus ibericus. Proteins placed by automatic annotation (unreviewed entries).

Sub-pathway: 2-dehydro-3-deoxy-D-gluconate from pectin
Step 1 of 5: pectinesterase (EC 3.1.1.11). Genes: DL764_000171 (A0A4Q4TUI7)
  [(1->4)-alpha-D-galacturonosyl methyl ester](n) + n H2O = [(1->4)-alpha-D-galacturonosyl](n) + n methanol + n H(+) [RHEA:22380]

Not placed at a step:
Other members. Genes: DL764_008543 (A0A4Q4SX87)

Pathway: pectin degradation (glycan metabolism) in Monosporascus ibericus.
